A KEGG organism pathway
Organism: Zerene cesonia (dogface butterfly) (Eukaryotes > Animals > Insects > Lepidoptera)
Projected from a reference pathway through KEGG orthologs, so not all of it need apply to this organism.

Reaction sequence 1
Step 1: D-Mannose => D-Mannose 6-phosphate. ATP + D-Mannose <=> ADP + D-Mannose 6-phosphate (R01326, EC 2.7.1.1). Catalysed by hexokinase: Hex-A (119833928), 119837623.
Step 2: D-Mannose 6-phosphate <=> D-Mannose 1-phosphate (R01818, EC 5.4.2.8). Catalysed by phosphomannomutase: Pmm2 (119832301).
Step 3: D-Mannose 1-phosphate => GDP-mannose. GTP + D-Mannose 1-phosphate <=> Diphosphate + GDP-mannose (R00885, EC 2.7.7.13). Catalysed by mannose-1-phosphate guanylyltransferase: Gmppb (119829002), Gmppa (119836953).

Reaction sequence 2
Step 1: GDP-mannose => GDP-4-dehydro-6-deoxy-D-mannose. GDP-mannose <=> GDP-4-dehydro-6-deoxy-D-mannose + H2O (R00888, EC 4.2.1.47). Catalysed by GDPmannose 4,6-dehydratase: Gmd (119832969).
Step 2: GDP-4-dehydro-6-deoxy-D-mannose => GDP-L-fucose. GDP-L-fucose + NADP+ <=> GDP-4-dehydro-6-deoxy-D-mannose + NADPH + H+ (R05692, EC 1.1.1.271). Catalysed by GDP-L-fucose synthase: Gmer (119838717).

Further reactions
* D-Fructose 6-phosphate <=> D-Mannose 6-phosphate. D-Mannose 6-phosphate <=> D-Fructose 6-phosphate (R00772, EC 5.3.1.8). Catalysed by mannose-6-phosphate isomerase: Mpi (119838807).
* D-Fructose => D-Fructose 6-phosphate. ATP + D-Fructose <=> ADP + D-Fructose 6-phosphate (R00760, EC 2.7.1.1). Catalysed by hexokinase: Hex-A, 119837623.
* D-Fructose 6-phosphate => D-Fructose 1,6-bisphosphate. ATP + D-Fructose 6-phosphate <=> ADP + D-Fructose 1,6-bisphosphate (R00756, EC 2.7.1.11). Catalysed by 6-phosphofructokinase 1: Pfk (119829589).
* D-Fructose 1,6-bisphosphate => D-Fructose 6-phosphate. D-Fructose 1,6-bisphosphate + H2O <=> D-Fructose 6-phosphate + Orthophosphate (R00762, EC 3.1.3.11). Catalysed by fructose-1,6-bisphosphatase I: fbp (119839802).
* D-Fructose 1,6-bisphosphate <=> D-Glyceraldehyde 3-phosphate. D-Fructose 1,6-bisphosphate <=> Glycerone phosphate + D-Glyceraldehyde 3-phosphate (R01068, EC 4.1.2.13). Catalysed by fructose-bisphosphate aldolase, class I: 119832821, Ald1 (119835804), 119835821.
* D-Glyceraldehyde 3-phosphate <=> Glycerone phosphate (R01015, EC 5.3.1.1). Catalysed by triosephosphate isomerase (TIM): Tpi (119835630).
* beta-D-Fructose 2,6-bisphosphate => D-Fructose 6-phosphate. beta-D-Fructose 2,6-bisphosphate + H2O <=> D-Fructose 6-phosphate + Orthophosphate (R00763, EC 3.1.3.46). Catalysed by 6-phosphofructo-2-kinase / fructose-2,6-biphosphatase 3: 119840305; 6-phosphofructo-2-kinase / fructose-2,6-biphosphatase 2: Pfrx (119838647).
* D-Fructose 1-phosphate <=> Glycerone phosphate + D-Glyceraldehyde (R02568, EC 4.1.2.13). Catalysed by fructose-bisphosphate aldolase, class I: 119832821, Ald1, 119835821.
* beta-D-Fructose 2,6-bisphosphate => beta-D-Fructose 6-phosphate. beta-D-Fructose 2,6-bisphosphate + H2O <=> beta-D-Fructose 6-phosphate + Orthophosphate (R02731, EC 3.1.3.46). Catalysed by 6-phosphofructo-2-kinase / fructose-2,6-biphosphatase 3: 119840305.
* D-Sorbitol <=> D-Fructose. D-Sorbitol + NAD+ <=> D-Fructose + NADH + H+ (R00875, EC 1.1.1.14). Catalysed by L-iditol 2-dehydrogenase: 119839674, 119839759.
* D-Sorbitol <=> alpha-D-Glucose. D-Sorbitol + NADP+ <=> alpha-D-Glucose + NADPH + H+ (R01787, EC 1.1.1.21). Catalysed by aldehyde reductase: 119832373, 119838915, 119838931.
* alpha-D-Glucose <=> D-Fructose (R00878, EC 5.3.1.5). Catalysed by xylose isomerase: 119840772.
* L-Fuconate => 2-Dehydro-3-deoxy-L-fuconate. L-Fuconate <=> 2-Dehydro-3-deoxy-L-fuconate + H2O (R03688, EC 4.2.1.68). Catalysed by L-fuconate dehydratase: 119829640.

Compounds on the reference map, across all species
D-Fructose 6-phosphate; D-Fructose; GDP-mannose; Glycerone phosphate; D-Glyceraldehyde 3-phosphate; D-Mannose; (S)-Lactate; L-Sorbose; alpha-D-Glucose; D-Mannose 6-phosphate; GDP-L-fucose; D-Fructose 1,6-bisphosphate; Mannitol; (S)-Lactaldehyde; Mannan; L-Rhamnose; D-Glyceraldehyde; D-Mannose 1-phosphate; D-Mannitol 1-phosphate; beta-D-Fructose 2,6-bisphosphate; D-Sorbitol; L-Rhamnulose; GDP-D-mannuronate; L-Fucose; D-Fructose 1-phosphate; Sorbitol 6-phosphate; L-Fuculose 1-phosphate; L-Rhamnulose 1-phosphate; GDP-4-dehydro-6-deoxy-D-mannose; Fructan; D-Allose; L-Fuconate; L-Fuculose; (Alginate)n; L-Rhamnonate; L-Rhamnofuranose; 1,4-beta-D-Mannan; Sorbose 1-phosphate; D-Allose 6-phosphate; GDP-6-deoxy-D-talose; L-Fucose 1-phosphate; L-Rhamnono-1,4-lactone; GDP-6-deoxy-D-mannose; beta-D-Fructose 2-phosphate; 2-Dehydro-3-deoxy-L-fuconate; 2-Dehydro-3-deoxy-L-rhamnonate; (beta-D-Mannuronate)n; Oligouronide with 4-deoxy-alpha-L-erythro-hex-4-enopyranuronosyl group; ADP-mannose; 2-(alpha-D-Mannosyl)-3-phosphoglycerate; 2-O-(alpha-D-Mannosyl)-D-glycerate; L-Fucono-1,5-lactone; D-Allulose 6-phosphate; 2,4-Diketo-3-deoxy-L-fuconate; beta-L-Fucopyranose

The pathway described above: Fructose and mannose metabolism - Zerene cesonia (dogface butterfly)
KEGG pathway zce00051
Class: Metabolism > Carbohydrate metabolism

Modules complete in this genome
* GDP-L-Fuc biosynthesis, GDP-Man => GDP-L-Fuc (M01016)
* GDP-Man biosynthesis, Man => GDP-Man (M01015)
* GDP-Man biosynthesis, Fru-6P => GDP-Man (M01000)

Related pathways
* Glycolysis / Gluconeogenesis; Galactose metabolism; Ascorbate and aldarate metabolism; N-Glycan biosynthesis; Amino sugar and nucleotide sugar metabolism; Pyruvate metabolism
